CTP biosynthesis via de novo pathway in Candidatus Sedimenticola endophacoides

Class: Pyrimidine metabolism. Proteins placed by automatic annotation (unreviewed entries).

Sub-pathway: CTP from UDP
Step 2 of 2: CTP synthase (glutamine hydrolyzing) (EC 6.3.4.2). Genes: B0D84_02145 (A0A657PJU5), pyrG (B0D84_06170, A0A657PKQ4)
  UTP + L-glutamine + ATP + H2O = CTP + L-glutamate + ADP + phosphate + 2 H(+) [RHEA:26426]

Not placed at a step:
Other members. Genes: B0D84_03000 (A0A657PPE5)
